# LOC_Os01g53220 targets

Organism: Oryza sativa Japonica Group
Source: PlantRegMap

Genes with the motif in their promoter (689):
BIP1, BZIP39, ChrUn.fgenesh.gene.45, CRO1, LOC_Os01g01295, LOC_Os01g02260, LOC_Os01g03030, LOC_Os01g03144, LOC_Os01g04280, LOC_Os01g04610, LOC_Os01g05550, LOC_Os01g05790, LOC_Os01g07070, LOC_Os01g08760, LOC_Os01g08860, LOC_Os01g08930, LOC_Os01g09670, LOC_Os01g12460, LOC_Os01g12464, LOC_Os01g12700, LOC_Os01g13610, LOC_Os01g14090, LOC_Os01g15010, LOC_Os01g15850, LOC_Os01g16020,
LOC_Os01g17396, LOC_Os01g18880, LOC_Os01g21480, LOC_Os01g21760, LOC_Os01g22600, LOC_Os01g24940, LOC_Os01g26240, LOC_Os01g27430, LOC_Os01g27440, LOC_Os01g29170, LOC_Os01g29260, LOC_Os01g29730, LOC_Os01g34990, LOC_Os01g35040, LOC_Os01g35880, LOC_Os01g38270, LOC_Os01g38420, LOC_Os01g40280, LOC_Os01g42460, LOC_Os01g43100, LOC_Os01g43550, LOC_Os01g46710, LOC_Os01g47610, LOC_Os01g49370, LOC_Os01g49750,
LOC_Os01g51020, LOC_Os01g51430, LOC_Os01g52140, LOC_Os01g53520, LOC_Os01g55220, LOC_Os01g55270, LOC_Os01g55830, LOC_Os01g56100, LOC_Os01g56740, LOC_Os01g57360, LOC_Os01g57760, LOC_Os01g58450, LOC_Os01g58950, LOC_Os01g58960, LOC_Os01g59470, LOC_Os01g59530, LOC_Os01g60420, LOC_Os01g60490, LOC_Os01g61700, LOC_Os01g61830, LOC_Os01g62810, LOC_Os01g63250, LOC_Os01g63400, LOC_Os01g65580, LOC_Os01g67150,
LOC_Os01g67870, LOC_Os01g67980, LOC_Os01g68000, LOC_Os01g70160, LOC_Os01g72360, LOC_Os02g01280, LOC_Os02g01540, LOC_Os02g02524, LOC_Os02g02920, LOC_Os02g02990, LOC_Os02g03280, LOC_Os02g03570, LOC_Os02g04650, LOC_Os02g06240, LOC_Os02g06410, LOC_Os02g06588, LOC_Os02g07260, LOC_Os02g07340, LOC_Os02g09460, LOC_Os02g09600, LOC_Os02g10040, LOC_Os02g10060, LOC_Os02g10100, LOC_Os02g10740, LOC_Os02g12810,
LOC_Os02g13110, LOC_Os02g13360, LOC_Os02g13640, LOC_Os02g15120, LOC_Os02g16040, LOC_Os02g16770, LOC_Os02g17930, LOC_Os02g18390, LOC_Os02g19410, LOC_Os02g20080, LOC_Os02g20270, LOC_Os02g20810, LOC_Os02g21130, LOC_Os02g22250, LOC_Os02g23830, LOC_Os02g24030, LOC_Os02g26570, LOC_Os02g27720, LOC_Os02g28980, LOC_Os02g32890, LOC_Os02g34660, LOC_Os02g35160, LOC_Os02g35170, LOC_Os02g35670, LOC_Os02g35790,
LOC_Os02g39090, LOC_Os02g42350, LOC_Os02g42540, LOC_Os02g43010, LOC_Os02g43020, LOC_Os02g45860, LOC_Os02g46700, LOC_Os02g47110, LOC_Os02g47290, LOC_Os02g48350, LOC_Os02g49180, LOC_Os02g50230, LOC_Os02g51300, LOC_Os02g52140, LOC_Os02g52150, LOC_Os02g52270, LOC_Os02g53490, LOC_Os02g55290, LOC_Os02g55300, LOC_Os02g56200, LOC_Os02g56900, LOC_Os02g58340, LOC_Os03g02450, LOC_Os03g03920, LOC_Os03g04660,
LOC_Os03g05290, LOC_Os03g05680, LOC_Os03g06630, LOC_Os03g06740, LOC_Os03g07310, LOC_Os03g07320, LOC_Os03g07370, LOC_Os03g07640, LOC_Os03g08260, LOC_Os03g09900, LOC_Os03g11230, LOC_Os03g13760, LOC_Os03g13810, LOC_Os03g15890, LOC_Os03g16020, LOC_Os03g16030, LOC_Os03g16860, LOC_Os03g17690, LOC_Os03g18840, LOC_Os03g20120, LOC_Os03g20970, LOC_Os03g21000, LOC_Os03g21040, LOC_Os03g21830, LOC_Os03g22300,
LOC_Os03g24620, LOC_Os03g25050, LOC_Os03g25770, LOC_Os03g26290, LOC_Os03g26300, LOC_Os03g26480, LOC_Os03g27290, LOC_Os03g27840, LOC_Os03g33460, LOC_Os03g36720, LOC_Os03g38270, LOC_Os03g38750, LOC_Os03g39200, LOC_Os03g41940, LOC_Os03g43070, LOC_Os03g44220, LOC_Os03g44642, LOC_Os03g45450, LOC_Os03g45730, LOC_Os03g46190, LOC_Os03g46200, LOC_Os03g46800, LOC_Os03g47500, LOC_Os03g47902, LOC_Os03g49230,
LOC_Os03g49250, LOC_Os03g49860, LOC_Os03g50130, LOC_Os03g51200, LOC_Os03g52340, LOC_Os03g52430, LOC_Os03g52510, LOC_Os03g52960, LOC_Os03g53250, LOC_Os03g53340, LOC_Os03g53600, LOC_Os03g56160, LOC_Os03g56590, LOC_Os03g56810, LOC_Os03g57890, LOC_Os03g58150, LOC_Os03g58160, LOC_Os03g58220, LOC_Os03g58690, LOC_Os03g59160, LOC_Os03g59700, LOC_Os03g59710, LOC_Os03g60080, LOC_Os03g60090, LOC_Os03g60560,
LOC_Os03g61670, LOC_Os03g61960, LOC_Os03g63330, LOC_Os03g63480, LOC_Os04g01380, LOC_Os04g01390, LOC_Os04g01570, LOC_Os04g01740, LOC_Os04g07430, LOC_Os04g08792, LOC_Os04g10690, LOC_Os04g13100, LOC_Os04g18470, LOC_Os04g18540, LOC_Os04g20120, LOC_Os04g21360, LOC_Os04g22450, LOC_Os04g28940, LOC_Os04g29210, LOC_Os04g29620, LOC_Os04g29810, LOC_Os04g31350, LOC_Os04g31790, LOC_Os04g31804, LOC_Os04g32580,
LOC_Os04g35305, LOC_Os04g35970, LOC_Os04g37960, LOC_Os04g40950, LOC_Os04g42010, LOC_Os04g42910, LOC_Os04g43050, LOC_Os04g43260, LOC_Os04g43820, LOC_Os04g44100, LOC_Os04g44220, LOC_Os04g45130, LOC_Os04g46910, LOC_Os04g48030, LOC_Os04g49230, LOC_Os04g51310, LOC_Os04g52040, LOC_Os04g52110, LOC_Os04g53370, LOC_Os04g53780, LOC_Os04g53910, LOC_Os04g55170, LOC_Os04g55390, LOC_Os05g01310, LOC_Os05g02030,
LOC_Os05g02040, LOC_Os05g02620, LOC_Os05g03400, LOC_Os05g05080, LOC_Os05g05670, LOC_Os05g05680, LOC_Os05g07200, LOC_Os05g08680, LOC_Os05g09250, LOC_Os05g09550, LOC_Os05g10690, LOC_Os05g14120, LOC_Os05g17990, LOC_Os05g20450, LOC_Os05g23255, LOC_Os05g23580, LOC_Os05g25400, LOC_Os05g25580, LOC_Os05g27530, LOC_Os05g30130, LOC_Os05g30140, LOC_Os05g31940, LOC_Os05g31970, LOC_Os05g32700, LOC_Os05g33480,
LOC_Os05g33850, LOC_Os05g34490, LOC_Os05g34510, LOC_Os05g34530, LOC_Os05g36250, LOC_Os05g36990, LOC_Os05g37330, LOC_Os05g38270, LOC_Os05g38280, LOC_Os05g38460, LOC_Os05g38530, LOC_Os05g38710, LOC_Os05g38830, LOC_Os05g40530, LOC_Os05g41120, LOC_Os05g41530, LOC_Os05g42080, LOC_Os05g42100, LOC_Os05g44830, LOC_Os05g45050, LOC_Os05g45340, LOC_Os05g45550, LOC_Os05g46130, LOC_Os05g46290, LOC_Os05g48210,
LOC_Os05g48489, LOC_Os05g48570, LOC_Os05g48810, LOC_Os05g49240, LOC_Os05g49850, LOC_Os05g50420, LOC_Os05g50440, LOC_Os05g50930, LOC_Os05g51110, LOC_Os06g02680, LOC_Os06g03040, LOC_Os06g03190, LOC_Os06g04040, LOC_Os06g04390, LOC_Os06g04399, LOC_Os06g04660, LOC_Os06g05400, LOC_Os06g09820, LOC_Os06g09960, LOC_Os06g11850, LOC_Os06g12220, LOC_Os06g12350, LOC_Os06g12530, LOC_Os06g12940, LOC_Os06g13580,
LOC_Os06g14240, LOC_Os06g15390, LOC_Os06g15779, LOC_Os06g16050, LOC_Os06g16740, LOC_Os06g19160, LOC_Os06g19380, LOC_Os06g19750, LOC_Os06g20040, LOC_Os06g20420, LOC_Os06g22030, LOC_Os06g23780, LOC_Os06g23960, LOC_Os06g24900, LOC_Os06g25690, LOC_Os06g28460, LOC_Os06g29930, LOC_Os06g30970, LOC_Os06g31040, LOC_Os06g31240, LOC_Os06g33580, LOC_Os06g33630, LOC_Os06g34370, LOC_Os06g35190, LOC_Os06g36010,
LOC_Os06g36360, LOC_Os06g36930, LOC_Os06g37510, LOC_Os06g39040, LOC_Os06g39060, LOC_Os06g39240, LOC_Os06g39380, LOC_Os06g41380, LOC_Os06g43650, LOC_Os06g44240, LOC_Os06g44280, LOC_Os06g45570, LOC_Os06g47120, LOC_Os06g47130, LOC_Os06g47970, LOC_Os06g49150, LOC_Os06g50300, LOC_Os06g50380, LOC_Os06g50940, LOC_Os07g02710, LOC_Os07g03900, LOC_Os07g03920, LOC_Os07g04150, LOC_Os07g04580, LOC_Os07g04690,
LOC_Os07g04900, LOC_Os07g07320, LOC_Os07g07620, LOC_Os07g08140, LOC_Os07g08729, LOC_Os07g08770, LOC_Os07g09950, LOC_Os07g10500, LOC_Os07g10860, LOC_Os07g10950, LOC_Os07g11050, LOC_Os07g12600, LOC_Os07g13980, LOC_Os07g14100, LOC_Os07g15300, LOC_Os07g15440, LOC_Os07g16530, LOC_Os07g20950, LOC_Os07g24900, LOC_Os07g25990, LOC_Os07g27010, LOC_Os07g27020, LOC_Os07g28080, LOC_Os07g28740, LOC_Os07g33050,
LOC_Os07g33370, LOC_Os07g33420, LOC_Os07g36720, LOC_Os07g38100, LOC_Os07g38170, LOC_Os07g38770, LOC_Os07g39060, LOC_Os07g39114, LOC_Os07g39950, LOC_Os07g40350, LOC_Os07g41390, LOC_Os07g42450, LOC_Os07g43070, LOC_Os07g43740, LOC_Os07g43800, LOC_Os07g43950, LOC_Os07g44430, LOC_Os07g44620, LOC_Os07g44740, LOC_Os07g45520, LOC_Os07g46330, LOC_Os07g47510, LOC_Os07g48820, LOC_Os07g48890, LOC_Os08g01120,
LOC_Os08g01710, LOC_Os08g01740, LOC_Os08g05530, LOC_Os08g05570, LOC_Os08g05920, LOC_Os08g07280, LOC_Os08g07830, LOC_Os08g09050, LOC_Os08g09690, LOC_Os08g09720, LOC_Os08g09930, LOC_Os08g10500, LOC_Os08g11340, LOC_Os08g11640, LOC_Os08g15400, LOC_Os08g15700, LOC_Os08g15880, LOC_Os08g16000, LOC_Os08g16710, LOC_Os08g17330, LOC_Os08g17500, LOC_Os08g17680, LOC_Os08g19770, LOC_Os08g20320, LOC_Os08g22450,
LOC_Os08g23754, LOC_Os08g25624, LOC_Os08g25980, LOC_Os08g27850, LOC_Os08g28470, LOC_Os08g28480, LOC_Os08g28740, LOC_Os08g28960, LOC_Os08g29190, LOC_Os08g29270, LOC_Os08g31790, LOC_Os08g32310, LOC_Os08g32360, LOC_Os08g32370, LOC_Os08g32420, LOC_Os08g32430, LOC_Os08g32860, LOC_Os08g33060, LOC_Os08g33870, LOC_Os08g33880, LOC_Os08g34390, LOC_Os08g36910, LOC_Os08g37950, LOC_Os08g38086, LOC_Os08g39140,
LOC_Os08g40140, LOC_Os08g40340, LOC_Os08g40470, LOC_Os08g40650, LOC_Os08g40910, LOC_Os08g40919, LOC_Os08g41250, LOC_Os08g41420, LOC_Os08g42010, LOC_Os08g42268, LOC_Os08g42310, LOC_Os08g43090, LOC_Os08g44390, LOC_Os08g45280, LOC_Os09g01006, LOC_Os09g03570, LOC_Os09g06220, LOC_Os09g07310, LOC_Os09g08072, LOC_Os09g09640, LOC_Os09g09980, LOC_Os09g10390, LOC_Os09g11230, LOC_Os09g12600, LOC_Os09g14070,
LOC_Os09g18270, LOC_Os09g20900, LOC_Os09g21310, LOC_Os09g24440, LOC_Os09g26200, LOC_Os09g26730, LOC_Os09g26850, LOC_Os09g27220, LOC_Os09g29310, LOC_Os09g30320, LOC_Os09g30418, LOC_Os09g30438, LOC_Os09g31050, LOC_Os09g31060, LOC_Os09g31482, LOC_Os09g31486, LOC_Os09g32890, LOC_Os09g35790, LOC_Os09g35920, LOC_Os09g36520, LOC_Os09g36940, LOC_Os09g37012, LOC_Os09g38020, LOC_Os09g38530, LOC_Os10g02150,
LOC_Os10g02740, LOC_Os10g02930, LOC_Os10g03360, LOC_Os10g04074, LOC_Os10g07558, LOC_Os10g07618, LOC_Os10g08160, LOC_Os10g08440, LOC_Os10g08550, LOC_Os10g12200, LOC_Os10g12560, LOC_Os10g13420, LOC_Os10g15260, LOC_Os10g20370, LOC_Os10g21700, LOC_Os10g21980, LOC_Os10g22750, LOC_Os10g25180, LOC_Os10g27220, LOC_Os10g27340, LOC_Os10g28040, LOC_Os10g28340, LOC_Os10g28430, LOC_Os10g32550, LOC_Os10g32770,
LOC_Os10g33200, LOC_Os10g33800, LOC_Os10g33954, LOC_Os10g34180, LOC_Os10g35070, LOC_Os10g35170, LOC_Os10g35720, LOC_Os10g37740, LOC_Os10g38100, LOC_Os10g38920, LOC_Os10g39620, LOC_Os10g39660, LOC_Os10g39760, LOC_Os10g40200, LOC_Os10g41400, LOC_Os10g41710, LOC_Os11g01360, LOC_Os11g03060, LOC_Os11g03330, LOC_Os11g08490, LOC_Os11g08550, LOC_Os11g09360, LOC_Os11g09630, LOC_Os11g10100, LOC_Os11g11020,
LOC_Os11g11520, LOC_Os11g13480, LOC_Os11g14510, LOC_Os11g16920, LOC_Os11g18140, LOC_Os11g18540, LOC_Os11g22180, LOC_Os11g22240, LOC_Os11g26940, LOC_Os11g27090, LOC_Os11g27990, LOC_Os11g28320, LOC_Os11g29380, LOC_Os11g29810, LOC_Os11g30120, LOC_Os11g31050, LOC_Os11g31520, LOC_Os11g31530, LOC_Os11g32369, LOC_Os11g32380, LOC_Os11g34460, LOC_Os11g34690, LOC_Os11g34700, LOC_Os11g34780, LOC_Os11g35970,
LOC_Os11g36820, LOC_Os11g37310, LOC_Os11g38190, LOC_Os11g41940, LOC_Os11g43520, LOC_Os11g43530, LOC_Os11g43550, LOC_Os11g43580, LOC_Os11g44330, LOC_Os11g44340, LOC_Os11g44790, LOC_Os11g48070, LOC_Os12g02010, LOC_Os12g02440, LOC_Os12g02900, LOC_Os12g05050, LOC_Os12g05520, LOC_Os12g05620, LOC_Os12g06160, LOC_Os12g06270, LOC_Os12g06840, LOC_Os12g07670, LOC_Os12g10480, LOC_Os12g10830, LOC_Os12g11840,
LOC_Os12g11890, LOC_Os12g12230, LOC_Os12g14730, LOC_Os12g15620, LOC_Os12g15910, LOC_Os12g16480, LOC_Os12g16490, LOC_Os12g16530, LOC_Os12g17910, LOC_Os12g19040, LOC_Os12g20040, LOC_Os12g20100, LOC_Os12g22320, LOC_Os12g22530, LOC_Os12g22830, LOC_Os12g23470, LOC_Os12g26310, LOC_Os12g29890, LOC_Os12g31230, LOC_Os12g31860, LOC_Os12g32580, LOC_Os12g32950, LOC_Os12g32986, LOC_Os12g33740, LOC_Os12g33962,
LOC_Os12g35560, LOC_Os12g37820, LOC_Os12g37920, LOC_Os12g39320, LOC_Os12g39990, LOC_Os12g40440, LOC_Os12g40770, LOC_Os12g40780, LOC_Os12g40880, LOC_Os12g41500, LOC_Os12g41930, LOC_Os12g42840, LOC_Os12g44170, LOC_Os12g44200
